# Vesicle trafficking > endocytic trafficking > endocytic recycling

Organism: Petunia axillaris
Source: MapMan bin assignment (PLAZA 5.0)

Vesicle trafficking > endocytic trafficking > endocytic recycling > regulatory protein (EHD) (5):
Peaxi162Scf00235g00626, Peaxi162Scf00633g00025, Peaxi162Scf00558g00113, Peaxi162Scf00558g00013, Peaxi162Scf00339g01013

Identifier: 22.4.4
Parent bin: Vesicle trafficking > endocytic trafficking
Child terms with annotated genes: Vesicle trafficking > endocytic trafficking > endocytic recycling > regulatory protein (EHD) (5)
